Clusters of the STRING functional association network
Organism: Gloeobacter violaceus PCC 7421

Protein tyrosine phosphatase activity, and NADPH dehydrogenase (quinone) activity: glr0001, glr0002, glr0004, glr0005, glr0006
Mixed, incl. Ion channel, and Peptidase S33: glr0003, glr1073, gll1433, gsl1434, gll1435, gll1436, gll1437, glr4197
Phosphate ion transport: glr0008, glr0009, glr0010, glr0011, glr0012, glr0013, glr0014, glr0015, glr0016, glr0445, glr0446, glr0447, glr0448, gll2034
Inorganic phosphate transmembrane transporter activity, and Phosphate binding protein: glr0008, glr0009, glr0010, glr0011, glr0012
Phosphate transport: glr0445, glr0446, glr0447, glr0448, gll2034
Mixed, incl. Thiamine metabolism, and Pyridoxine biosynthesis: gll0100, gll0101, pdxJ, gsr0105, ycf40, thiE, gll0565, gll0566, gll0567, glr0568, glr0966, glr0970, thiC, glr1511, thiG, gll2137, glr3298, glr3446, gll4003, gll4004, gsl4005, ycf23, glr4007, glr4268, glr4269
Thiamine metabolism, and Thiamine diphosphate metabolic process: ycf40, thiE, gll0567, thiC, glr1511, thiG, gll2137, glr3298, glr3446, gll4003, gll4004, gsl4005, ycf23, glr4007, glr4268
Thiamine metabolism: ycf40, thiE, gll0567, thiC, glr1511, thiG, gll2137, glr3298, glr3446, glr4268
Thiamine metabolic process: ycf40, thiE, thiC, glr1511, thiG
Mixed, incl. Thiamine-phosphate diphosphorylase activity, and Endoribonuclease L-PSP: gll4003, gll4004, gsl4005, ycf23, glr4007
Mixed, incl. Pyridoxine biosynthesis, and Lipid binding: gll0100, gll0101, pdxJ, gsr0105, glr0966, glr0970
Mostly uncharacterized, incl. Radical SAM, alpha/beta horseshoe, and Arsenite transport: gsr0392, glr0393, ppx, gll0897, pspA, gll1119, gll1120, glr1121, glr1227, glr1390, gll1501, glr1502, gll1752, glr2153, gll2581, gll2583, glr2584, glr2590, glr2591, glr2592, glr2593, glr3535, glr3536, gll3936, gll3937, gll3938, gll3939, glr3940, glr3941
Mixed, incl. Polyphosphate kinase activity, and Radical SAM, alpha/beta horseshoe: ppx, gll0897, pspA, gll1501, glr1502, gll1752, glr2153, glr3535, glr3536, gll3936, gll3937, gll3938, gll3939, glr3940, glr3941
Mixed, incl. Polyphosphate kinase activity, and CHAD domain: ppx, gll0897, pspA, gll1501, gll1752, glr2153
Mixed, incl. Telomere recombination, and Phosphotransferase enzyme family: gll3936, gll3937, gll3938, gll3939, glr3940
Mixed, incl. Arsenite transport, and FAD binding: gsr0392, glr0393, glr1227, glr1390, gll2581, gll2583, glr2584
Putative restriction endonuclease: gll0039, gll0304, glr0310, glr0317, glr0318, glr0330, glr0341, gll0350, glr0359, gll0478, glr0505, glr0517, glr0602, glr0695, gll0726, gll0822, gll0909, glr0936, glr1007, glr1010, gll1126, glr1284, glr1292, glr1329, gll1358, glr1382, gll1414, gll1513, glr1523, glr1560, glr1594, gll1896, gll1907, glr2142, glr2344, gll2575, gll2616, glr2618, glr2673, gll2768, glr2794, gll3118, gll3130, glr3200, gll3250, gll3307, glr3392, gsr3410, glr3463, gll3594, glr3638, glr3930, gll4013, glr4121, gll4152, gll4352
Putative restriction endonuclease: gll0039, gll0304, glr0310, glr0317, glr0330, glr0341, gll0350, gll0478, glr0505, glr0517, glr0602, glr0695, gll0726, gll0822, gll0909, glr0936, glr1007, glr1010, gll1126, glr1284, glr1292, glr1329, gll1358, glr1382, glr1523, glr1560, glr1594, gll1896, gll1907, glr2142, glr2344, gll2575, gll2616, glr2618, glr2673, gll2768, glr2794, gll3118, gll3130, glr3200, gll3250, gll3307, glr3392, gsr3410, glr3463, gll3594, glr3638, glr3930, gll4013, glr4121, gll4152
Putative restriction endonuclease: gll0039, gll0304, glr0310, glr0317, glr0330, glr0341, gll0350, gll0478, glr0517, glr0602, glr1007, glr1010, glr1292, gll1358, glr1382, glr1523, glr1560, glr1594, gll1907, gll2575, gll2616, glr2618, gll2768, glr2794, gll3118, gll3130, gll3250, gll3307, gsr3410, glr3638, glr3930, gll4013
Putative restriction endonuclease: gll0039, glr0330, gll0350, gll0478, glr1007, glr1010, glr1292, gll1358, glr1382, glr1523, glr1560, glr1594, gll1907, gll2616, glr2618, gll2768, glr2794, gll3118, gll3130, gll3250, gll3307, gsr3410, glr3638, gll4013
Putative restriction endonuclease: gll0478, gll1358, glr1560, glr1594, gll2768, glr2794, gll3118, gll3130, gll3250, gsr3410, glr3638, gll4013
Putative restriction endonuclease: gll1358, glr1560, glr1594, gll2768, gll3118, gsr3410, glr3638
Recombination-promoting nuclease RpnA, and Putative restriction endonuclease: gll0478, glr2794, gll3130, gll3250, gll4013
Restriction endonuclease type II-like: gll0039, glr0330, gll0350, glr1007, glr1010, glr1292, glr1382, glr1523, gll1907, gll2616, glr2618, gll3307
Restriction endonuclease type II-like: gll0039, gll0350, glr1292, glr1382, glr2618
Putative restriction endonuclease: glr1007, glr1010, glr1523, gll2616, gll3307
Restriction endonuclease type II-like: gll0304, glr0310, glr0341, glr0602, gll2575, glr3930
Putative restriction endonuclease: glr0505, gll0726, gll0822, gll0909, glr0936, gll1126, glr1284, glr1329, gll1896, glr2142, glr2344, glr2673, glr3200, glr3392, glr3463, glr4121, gll4152
Putative restriction endonuclease: glr0505, gll0726, gll0822, glr0936, gll1126, glr1329, glr2142, glr3200, glr3392, glr3463, glr4121, gll4152
Mixed, incl. Proteolysis involved in protein catabolic process, and Peptidase, FtsH: gsl0746, ftsH, gll2068, clpC, clpP, clpP2, clpX
Putative restriction endonuclease: glr0505, gll0822, glr0936, gll1126, glr1329, glr4121, gll4152
Nuclease, putative, TT1808: gll0909, glr1284, gll1896, glr2344, glr2673
Cytoskeletal motor activity, and Endodeoxyribonuclease activity: glr0318, glr0359, gll1414, gll1513, gll4352
Nuclease, putative, TT1808: glr0136, gll2410, glr2470, glr2781, gll2989, glr4291
Mixed, incl. Cellular metal ion homeostasis, and Restriction endonuclease type II-like: gll0344, gll3145, gll3146, gll3147, glr3148
Mixed, incl. HNH endonuclease, and Amino acid permease: gll1595, gll1666, gsl1667, gll1668, gll1669, gll1670
Mixed, incl. Pseudouridine synthase, RsuA/RluB/E/F, and Cobalamin transport: gll1378, gll1379, glr1380, gsr1381, gsr1383
Mixed, incl. Endodeoxyribonuclease activity: glr0178, gsr0179, gll1657, gll1659, gll2041
Mixed, incl. DNA alkylation, and Domain of unknown function DUF5615: gll2955, gll2956, gll2957, gll2958, gll2960
Restriction endonuclease type II-like, and Protein of unknown function DUF433: glr0309, glr0577, gll0613, gll0614, gsr0615, glr0616, glr0871, glr1098, gsl1111, gll1112, gll1113, glr1115, glr1116, glr1208, gll1561, glr1675, glr1790, glr1883, gsl2026, glr2347, gsr2395, glr2396, glr2397, glr2399, gll2664, gsl2688, gll2990, gll3077, gsl3078, gll3255, gll3812, glr3813, gll3981, gll3982, gll4091, glr4403
